# Sulfur metabolism - Pseudomonas taetrolens
KEGG pathway ptae00920
Organism: Pseudomonas taetrolens (Prokaryotes > Bacteria > other Gammaproteobacteria > Pseudomonas)
Projected from a reference pathway through KEGG orthologs, so not all of it need apply to this organism.
Class: Metabolism > Energy metabolism

Assimilatory sulfate reduction, sulfate => H2S (module M00176, complete in this genome):
1. Sulfate <=> Adenylyl sulfate. ATP + Sulfate <=> Diphosphate + Adenylyl sulfate (R00529, EC 2.7.7.4). Catalysed by bifunctional enzyme CysN/CysC: cysNC (NCTC10697_03618); sulfate adenylyltransferase subunit 2: cysD (NCTC10697_03619).
2. Adenylyl sulfate => 3'-Phosphoadenylyl sulfate. ATP + Adenylyl sulfate <=> ADP + 3'-Phosphoadenylyl sulfate (R00509, EC 2.7.1.25). Catalysed by bifunctional enzyme CysN/CysC: cysNC.
3. 3'-Phosphoadenylyl sulfate => Sulfite. Thioredoxin + 3'-Phosphoadenylyl sulfate <=> Thioredoxin disulfide + Sulfite + Adenosine 3',5'-bisphosphate (R02021, EC 1.8.4.8). Catalysed by phosphoadenosine phosphosulfate reductase: cysH (NCTC10697_01180).
4. Sulfite <=> Hydrogen sulfide. Hydrogen sulfide + 3 NADP+ + 3 H2O <=> Sulfite + 3 NADPH + 3 H+ (R00858, EC 1.8.1.2). Catalysed by sulfite reductase (NADPH) flavoprotein alpha-component: cysJ (NCTC10697_00791); sulfite reductase (NADPH) hemoprotein beta-component: sir_1 (NCTC10697_02105).

Cysteine biosynthesis, serine => cysteine (module M00021, complete in this genome):
1. L-Serine => O-Acetyl-L-serine. L-Serine + Acetyl-CoA <=> O-Acetyl-L-serine + CoA (R00586, EC 2.3.1.30). Catalysed by serine O-acetyltransferase: srpH (NCTC10697_00192), cysE (NCTC10697_00913).
2. O-Acetyl-L-serine + Hydrogen sulfide => L-Cysteine. O-Acetyl-L-serine + Hydrogen sulfide <=> L-Cysteine + Acetate (R00897, EC 2.5.1.47). Catalysed by cysteine synthase: cysK_2 (NCTC10697_03051).

Dimethylsulfoniopropionate (DMSP) degradation, demethylation pathway, DMSP => methanethiol (module M00990, partly present):
1. S,S-Dimethyl-beta-propiothetin => 3-(Methylthio)propanoate. Reaction R10333. No gene is listed for this step.
2. 3-(Methylthio)propanoate => 3-(Methylthio)propanoyl-CoA. ATP + 3-(Methylthio)propanoate + CoA <=> AMP + Diphosphate + 3-(Methylthio)propanoyl-CoA (R10820, EC 6.2.1.44). Catalysed by 3-(methylthio)propionyl---CoA ligase: fadK (NCTC10697_02349).
3. 3-(Methylthio)propanoyl-CoA => 3-(Methylthio)acryloyl-CoA. 3-(Methylthio)propanoyl-CoA + Acceptor <=> 3-(Methylthio)acryloyl-CoA + Reduced acceptor (R11130, EC 1.3.99.41). Catalysed by 3-(methylsulfanyl)propanoyl-CoA dehydrogenase: NCTC10697_00427, NCTC10697_00428, bcd1 (NCTC10697_02350).
4. 3-(Methylthio)acryloyl-CoA => Methanethiol + Acetaldehyde. Reaction R10936. No gene is listed for this step.

Further reactions:
Thiosulfate => Tetrathionate. 2 Thiosulfate + 2 Ferricytochrome c <=> Tetrathionate + 2 Ferrocytochrome c (R00029, EC 1.8.2.2). Catalysed by thiosulfate dehydrogenase: NCTC10697_02252.
3'-Phosphoadenylyl sulfate => Adenylyl sulfate. 3'-Phosphoadenylyl sulfate + H2O <=> Adenylyl sulfate + Orthophosphate (R00508, EC 3.1.3.7). Catalysed by 3'(2'), 5'-bisphosphate nucleotidase: cysQ (NCTC10697_04318).
O-Succinyl-L-homoserine + Hydrogen sulfide => Succinate + L-Homocysteine. O-Succinyl-L-homoserine + Hydrogen sulfide <=> L-Homocysteine + Succinate (R01288, EC 2.5.1.-). Catalysed by O-succinylhomoserine sulfhydrylase: metZ (NCTC10697_02589).
Hydrogen sulfide => Polysulfide. n Hydrogen sulfide + n Quinone <=> Polysulfide + n Hydroquinone (R10152, EC 1.8.5.4). Catalysed by sulfide:quinone oxidoreductase: fccB (NCTC10697_02444).
Thiosulfate => Sulfite. Thiosulfate + Cyanide ion <=> Sulfite + Thiocyanate (R01931, EC 2.8.1.1). Catalysed by thiosulfate/3-mercaptopyruvate sulfurtransferase: sseA (NCTC10697_00273), rhdA (NCTC10697_04085); thiosulfate sulfurtransferase: glpE (NCTC10697_00455).
L-Homoserine => O-Succinyl-L-homoserine. Succinyl-CoA + L-Homoserine <=> CoA + O-Succinyl-L-homoserine (R01777, EC 2.3.1.46). Catalysed by homoserine O-acetyltransferase/O-succinyltransferase: metX (NCTC10697_00293).
Taurine => Sulfite. Taurine + 2-Oxoglutarate + Oxygen <=> Sulfite + Aminoacetaldehyde + Succinate + CO2 (R05320, EC 1.14.11.17). Catalysed by taurine dioxygenase: tauD2 (NCTC10697_00212).
Alkanesulfonate => Sulfite. Alkanesulfonate + Reduced FMN + Oxygen <=> Aldehyde + FMN + Sulfite + H2O (R07210, EC 1.14.14.5). Catalysed by FMN reductase: ssuE (NCTC10697_00218); alkanesulfonate monooxygenase: ssuD7 (NCTC10697_00220).
Dimethyl sulfone => Methanesulfonic acid. Dimethyl sulfone + 2 Reduced FMN + 2 Oxygen <=> Methanesulfonic acid + Formaldehyde + 2 FMN + 2 H2O (R10203, EC 1.14.14.35). Catalysed by dimethylsulfone monooxygenase: sfnG (NCTC10697_03097).
Methanesulfonic acid => Sulfite. Methanesulfonic acid + Reduced FMN + Oxygen <=> FMN + Sulfite + H2O + Formaldehyde (R10206, EC 1.14.14.34, 1.14.14.5). Catalysed by FMN reductase: ssuE; alkanesulfonate monooxygenase: ssuD7.

Other genes on the map:
sbp_2 (NCTC10697_02927): sulfate ABC transporter substrate-binding protein [K02048]
sbp_1 (NCTC10697_00047): thiosulfate-binding protein [K23163]
cysW_2 (NCTC10697_00046): binding-protein dependent transport system inner membrane protein [K02046]
cysW_1 (NCTC10697_00045): sulfate ABC transporter permease [K02047]
cysA_1 (NCTC10697_00044): sulfate ABC transporter ATP-binding protein [K02045; EC 7.3.2.3]
tauA_1 (NCTC10697_00215): taurine ABC transporter periplasmic binding protein [K15551]
tauA_1 (NCTC10697_01989): taurine ABC transporter, periplasmic taurine-binding protein [K15551]
ssuC_1 (NCTC10697_00213): binding-protein dependent transport system inner membrane protein [K15552]
ssuB_1 (NCTC10697_00214): taurine ABC transporter ATP-binding protein [K10831; EC 7.6.2.7]
ssuA_1 (NCTC10697_00219): ABC transporter, substrate-binding protein, aliphatic sulfonates [K15553]
tauA_2 (NCTC10697_01944): protein TauA [K15553]
ssuA_2 (NCTC10697_03867): aryl sulfate ester ABC transporter AstR, periplasmic binding protein [K15553]
ssuC_2 (NCTC10697_00221): ABC transporter permease [K15554]
ssuC_3 (NCTC10697_01942): putative ABC transporter permease [K15554]
ssuC_4 (NCTC10697_03865): ABC transporter permease [K15554]
ssuC_5 (NCTC10697_03866): binding-protein dependent transport system inner membrane protein [K15554]
ssuB_2 (NCTC10697_00222): aliphatic sulfonates transport ATP-binding subunit [K15555; EC 7.6.2.14]
cmpD (NCTC10697_01943): ABC transporter ATP-binding protein [K15555; EC 7.6.2.14]
ssuB3 (NCTC10697_03864): aliphatic sulfonates import ATP-binding protein SsuB [K15555; EC 7.6.2.14]

Modules complete in this genome:
Cysteine biosynthesis, serine => cysteine (M00021)
Assimilatory sulfate reduction, sulfate => H2S (M00176)
